# N-Oxide Electron Transfer (SMP0466284)

Organism: Tatumella ptyseos ATCC 33301
Category: Metabolite Pathway / Metabolic
Propagated by homology from SMP0001903

## Description
The pathway can start in various spots. First step in this case starts with NADH interacting with a menaquinone oxidoreductase resulting in the release of a NADH and a hydrogen Ion, at the same time in the inner membrane a menaquinone interacts with 2 electrons and 2 hydrogen ions thus releasing a menaquinol. This allows for 4 hydrogen ions to be transferred from the cytosol to the periplasmic space. The menaquinol then interacts with a trimethylamine N-oxide reductase resulting in the release of 2 hydrogen ion and 2 electrons. At the same time trimethylamine N-oxide and 3 hydrogen ions interact with the enzyme trimethylamine N-oxide reductase resulting in the release of a trimethylamine and a water molecule, this reaction happening in the periplasmic space. The second set of reactions starts with a hydrogen interacting with a menaquinone oxidoreductase resulting in the release of two electrons being released into the inner membrane which then react with with 2 hydrogen ion and a menaquinone to produce a menaquinol. This menaquinol then reacts with a trimethylamine N-oxide reductase following the same steps as mentioned before. The third set of reactions starts with with formate interacting with a formate dehydrogenase-O resulting in a release of carbon dioxide and a hydrogen ion, this releases 2 electrons that interact with a menaquinone and two hydrogen ions. This releases a menaquinol which then reacts with a trimethylamine N-oxide reductase following the same steps as mentioned before

## Proteins
N-acetylglucosamine-6-phosphate deacetylase; NADH-quinone oxidoreductase subunit J; NADH-quinone oxidoreductase subunit K; NADH-quinone oxidoreductase subunit M; Oxidoreductase; NADH-quinone oxidoreductase subunit E; Reductase; NADH-quinone oxidoreductase subunit B; NADH-quinone oxidoreductase subunit I; Biotin sulfoxide reductase; NADH-quinone oxidoreductase subunit C/D; Nitrate reductase

## Genes in the diagram
nuoM, nuoB, GTPT_1894, GTPT_0744

## Compounds and other labels in the diagram
Carbon dioxide; Electron; Formic acid; Hydrogen Ion; Menaquinol 8; menaquinone-8; NAD; NADH; NAD  H+; NADPH; Protein; Trimethylamine; Trimethylamine N-oxide; Water